Organism: Anthoceros agrestis
Source: MapMan bin assignment (PLAZA 5.0)

Genes assigned to this bin (1):
- AagrBONN_evm.TU.Sc2ySwM_228.5073

MapMan bin: Cytoskeleton organisation > microfilament network > actin polymerisation > Arp2/3 actin polymerization initiation complex > component ArpC4
Identifier: 20.2.2.1.6
Parent bin: Cytoskeleton organisation > microfilament network > actin polymerisation > Arp2/3 actin polymerization initiation complex
